A KEGG organism pathway
Organism: Legionella lytica (Prokaryotes > Bacteria > other Gammaproteobacteria > Legionella)
Genes are placed on KEGG's reference pathway by orthology. The organism may not use every step.

Genes:
* fliE (J2N86_07395): flagellar hook-basal body complex protein FliE [K02408]
* fliE (J2N86_10330): flagellar hook-basal body complex protein FliE [K02408]
* fliF (J2N86_07400): flagellar M-ring protein FliF [K02409]
* fliF (J2N86_10335): flagellar M-ring protein FliF [K02409]
* fliG (J2N86_07405): flagellar motor switch protein FliG [K02410]
* J2N86_07410: flagellar assembly protein FliH [K02411]
* J2N86_10345: hypothetical protein [K02411]
* fliI (J2N86_07415): flagellar protein export ATPase FliI [K02412; EC 7.4.2.8]
* J2N86_10350: FliI/YscN family ATPase [K02412; EC 7.4.2.8]
* fliJ (J2N86_07420): flagellar export protein FliJ [K02413]
* J2N86_08960: flagellar hook-length control protein FliK [K02414]
* fliM (J2N86_06900): flagellar motor switch protein FliM [K02416]
* fliN (J2N86_06905): flagellar motor switch protein FliN [K02417]
* J2N86_10380: FliM/FliN family flagellar motor switch protein [K02417]
* fliO (J2N86_06910): flagellar biosynthetic protein FliO [K02418]
* fliP (J2N86_06915): flagellar type III secretion system pore protein FliP [K02419]
* fliP (J2N86_10390): flagellar type III secretion system pore protein FliP [K02419]
* fliQ (J2N86_06920): flagellar biosynthesis protein FliQ [K02420]
* fliQ (J2N86_10275): flagellar biosynthesis protein FliQ [K02420]
* fliR (J2N86_06925): flagellar biosynthetic protein FliR [K02421]
* J2N86_10280: flagellar biosynthetic protein FliR [K02421]
* flhA (J2N86_06935): flagellar biosynthesis protein FlhA [K02400]
* J2N86_10290: FHIPEP family type III secretion protein [K02400]
* flhB (J2N86_06930): flagellar biosynthesis protein FlhB [K02401]
* J2N86_10285: EscU/YscU/HrcU family type III secretion system export apparatus switch protein [K02401]
* flgA (J2N86_05500): flagellar basal body P-ring formation protein FlgA [K02386]
* flgA (J2N86_10305): flagellar basal body P-ring formation protein FlgA [K02386]
* flgB (J2N86_09975): flagellar basal body rod protein FlgB [K02387]
* J2N86_10320: hypothetical protein [K02387]
* flgC (J2N86_09970): flagellar basal body rod protein FlgC [K02388]
* flgC (J2N86_10325): flagellar basal body rod protein FlgC [K02388]
* J2N86_09965: flagellar hook assembly protein FlgD [K02389]
* J2N86_10365: hypothetical protein [K02389]
* flgE (J2N86_09960): flagellar hook protein FlgE [K02390]
* J2N86_10370: flagellar hook-basal body complex protein [K02390]
* flgF (J2N86_09955): flagellar basal-body rod protein FlgF [K02391]
* J2N86_10295: flagellar hook basal-body protein [K02391]
* flgG (J2N86_09950): flagellar basal-body rod protein FlgG [K02392]
* J2N86_10300: flagellar hook-basal body protein [K02392]
* J2N86_09945: flagellar basal body L-ring protein FlgH [K02393]
* J2N86_10310: flagellar basal body L-ring protein FlgH [K02393]
* J2N86_09940: flagellar basal body P-ring protein FlgI [K02394]
* J2N86_10315: flagellar basal body P-ring protein FlgI [K02394]
* flgJ (J2N86_09935): flagellar assembly peptidoglycan hydrolase FlgJ [K02395]
* flgK (J2N86_09930): flagellar hook-associated protein FlgK [K02396]
* flgL (J2N86_09925): flagellar hook-associated protein FlgL [K02397]
* J2N86_00315: OmpA family protein [K21218]
* J2N86_07225: flagellin [K02406]
* fliD (J2N86_07215): flagellar filament capping protein FliD [K02407]
* fliS (J2N86_07210): flagellar export chaperone FliS [K02422]
* motA (J2N86_04790): flagellar motor stator protein MotA [K02556]
* J2N86_06955: flagellar motor protein [K02556]
* motB (J2N86_04785): flagellar motor protein MotB [K02557]
* motD (J2N86_06960): flagellar motor protein MotD [K02557]
* flgM (J2N86_05495): flagellar biosynthesis anti-sigma factor FlgM [K02398]
* J2N86_05490: flagellar protein FlgN [K02399]
* rpoD (J2N86_04270): RNA polymerase sigma factor RpoD [K03086]
* J2N86_02450: RNA polymerase factor sigma-54 [K03092]
* J2N86_07390: sigma-54-dependent Fis family transcriptional regulator [K10943]
* J2N86_06950: RNA polymerase sigma factor FliA [K02405]

This pathway is Flagellar assembly - Legionella lytica.
KEGG pathway lly02040
Class: Cellular Processes > Cell motility

Related pathways:
* Bacterial chemotaxis; Bacterial secretion system
